Ether lipid metabolism in Physeter macrocephalus
Subsystem of 9755 (GEMsforTrophicLevels), a genome-scale metabolic model of Physeter macrocephalus. It holds 16 reactions and 45 genes.

- 2 H+ + 2 NADPH + palmitoyl-CoA -> CoA + hexadecanol + 2 NADP+ in the peroxisome. HMR_0703 (EC 1.2.1.2), encoded by FAR2 or FAR1. PMID 15220348.
- 1-palmitoyl-dihydroxyacetone-phosphate + hexadecanol -> GO3P + H+ + palmitate in the peroxisome. HMR_0706 (EC 2.3.1.42), encoded by GNPAT. PMID 10215861, 10692424, 10415121.
- DHAP + palmitoyl-CoA -> 1-palmitoyl-dihydroxyacetone-phosphate + CoA in the peroxisome. HMR_0705 (EC 2.3.1.42), encoded by GNPAT. PMID 10215861, 9536089, 11237722, 8186247.
- GO3P + H+ + NADPH -> 1-hexadecylglycerol-3-phosphate + NADP+ in the cytosol. HMR_0708 (EC 2.3.1.42), encoded by GNPAT. PMID 2335525.
- 2-acyl-1-alkyl-sn-glycero-3-phosphate + H2O -> 1-alkyl-2-acylglycerol + Pi in the cytosol. HMR_7598 (EC 3.1.3.4), encoded by PLPPR4 or PLPPR2 or PLPP1 or LPIN2 or PLPP5 or ENSPCTG00005017523 or LPIN3 or PLPP2 or LOC102991729 or PLPP4.
- 1-alkyl-2-acylglycerol + CDP-choline -> 1-radyl-2-acyl-sn-glycero-3-phosphocholine + CMP + H+ in the cytosol. HMR_7600 (EC 2.7.8.2), encoded by CEPT1 or CHPT1.
- 1-radyl-2-acyl-sn-glycero-3-phosphocholine + H2O -> 1-organyl-2-lyso-sn-glycero-3-phosphocholine + H+ + fatty acid pool in the cytosol. HMR_7615 (EC 3.1.1.4), encoded by PLA2G12A or PLA2G4A or PLA2G6 or ENSPCTG00005008222 or PLA2G1B or PLA2G10 or ENSPCTG00005014898 or PLA2G4D or PLA2G4E or LOC102977405 or PLA2G5 or LOC102989842 or ENSPCTG00005015709 or ENSPCTG00005016611 or PLA2G3 or PLA2G12B or LOC102988839 or ENSPCTG00005022520.
- 1-organyl-2-lyso-sn-glycero-3-phosphocholine + acyl-CoA pool -> 1-radyl-2-acyl-sn-glycero-3-phosphocholine + CoA in the cytosol. HMR_7614 (EC 2.3.1.23), encoded by LPCAT4 or LPCAT1 or LPCAT2 or LPCAT3.
- 1-alkenyl-2-acylglycerol + CDP-ethanolamine <-> CMP + H+ + O-1-alk-1-enyl-2-acyl-sn-glycero-3-phosphoethanolamine in the cytosol. HMR_7604 (EC 2.7.8.1), encoded by CEPT1 or SELENOI.
- H2O + O-1-alk-1-enyl-2-acyl-sn-glycero-3-phosphoethanolamine -> 1-(1-alkenyl)-sn-glycero-3-phosphoethanolamine + H+ + fatty acid pool in the cytosol. HMR_7603 (EC 3.1.1.4), encoded by PLA2G12A or PLA2G4A or PLA2G6 or ENSPCTG00005008222 or PLA2G1B or PLA2G10 or ENSPCTG00005014898 or PLA2G4D or PLA2G4E or LOC102977405 or PLA2G5 or LOC102989842 or ENSPCTG00005015709 or ENSPCTG00005016611 or PLA2G3 or PLA2G12B or LOC102988839 or ENSPCTG00005022520.
- 1-(1-alkenyl)-sn-glycero-3-phosphoethanolamine + acyl-CoA pool -> CoA + O-1-alk-1-enyl-2-acyl-sn-glycero-3-phosphoethanolamine in the cytosol. HMR_7602 (EC 2.3.1.23), encoded by LPCAT4 or LPCAT1 or LPCAT2 or LPCAT3.
- H2O + O-1-alk-1-enyl-2-acyl-sn-glycero-3-phosphoethanolamine -> 2-acyl-1-(1-alkenyl)-sn-glycero-3-phosphate + ethanolamine + H+ in the cytosol. HMR_7605 (EC 3.1.4.4), encoded by PLD1 or PLD4 or ENSPCTG00005007237 or PLD3 or PLD2.
- 1-(1-alkenyl)-sn-glycero-3-phosphoethanolamine + H2O -> 1-(1-alkenyl)-sn-glycerol + ethanolamine-phosphate + H+ in the cytosol. HMR_7606 (EC 3.1.4.38), encoded by ENPP6.
- 1-(1-alkenyl)-sn-glycero-3-phosphoethanolamine + H+ + H2O -> 1-(1-alkenyl)-sn-glycero-3-phosphate + ethanolamine in the cytosol. HMR_7607 (EC 3.1.4.39), encoded by ENPP2.
- 1-alkyl-2-acetyl-sn-glycerol + CDP-choline <-> 2-acetyl-1-alkyl-sn-glycero-3-phosphocholine + CMP + H+ in the cytosol. HMR_7610 (EC 2.7.8.2), encoded by CEPT1 or CHPT1.
- 2 H+ + 2 NADPH + acyl-CoA pool -> CoA + 2 NADP+ + Hydroxy Alkyl Chain in the peroxisome. fatty acyl-CoA reduction, encoded by FAR2 or FAR1.

Genes: FAR2, FAR1, GNPAT, PLPPR4, PLPPR2, PLPP1, LPIN2, PLPP5, ENSPCTG00005017523, LPIN3, PLPP2, LOC102991729, PLPP4, CEPT1, CHPT1, LPCAT4, LPCAT1, LPCAT2, LPCAT3, PLA2G12A, PLA2G4A, PLA2G6, ENSPCTG00005008222, PLA2G1B, PLA2G10, ENSPCTG00005014898, PLA2G4D, PLA2G4E, LOC102977405, PLA2G5, LOC102989842, ENSPCTG00005015709, ENSPCTG00005016611, PLA2G3, PLA2G12B, LOC102988839, ENSPCTG00005022520, SELENOI, PLD1, PLD4, ENSPCTG00005007237, PLD3, PLD2, ENPP6, ENPP2